Nucleotide excision repair - Dictyoglomus turgidum
KEGG pathway dtu03420
Organism: Dictyoglomus turgidum (Prokaryotes > Bacteria > Dictyoglomota > Dictyoglomus)
Genes are placed on KEGG's reference pathway by orthology. The organism may not use every step.
Only part of this genome's gene assignments is listed here.
Class: Genetic Information Processing > Replication and repair

Genes
- Dtur_0745: UvrD/REP helicase [K03657; EC 5.6.2.4]
- Dtur_1397: UvrD/REP helicase [K03657; EC 5.6.2.4]
- Dtur_0885: excinuclease ABC subunit A [K03701]
- Dtur_0884: excinuclease ABC subunit B [K03702]
- Dtur_1485: excinuclease ABC subunit C [K03703]
- Dtur_1511: transcription-repair coupling factor (superfamily II helicase) [K03723; EC 5.6.2.4]
